Starch and sucrose metabolism - Gemmata sp. SH-PL17
KEGG pathway ges00500
Organism: Gemmata sp. SH-PL17 (Prokaryotes > Bacteria > Planctomycetota > Gemmata)
Derived from the reference map by orthology, which does not show that the pathway is active here.
Class: Metabolism > Carbohydrate metabolism

[Trehalose biosynthesis, D-glucose-1P => trehalose (module M00565, complete in this genome)]
1. D-Glucose 1-phosphate => ADP-glucose. ATP + D-Glucose 1-phosphate <=> Diphosphate + ADP-glucose (R00948, EC 2.7.7.27). Catalysed by glucose-1-phosphate adenylyltransferase: glgC_1 (VT84_03065), glgC_2 (VT84_08190).
2. ADP-glucose => Amylose. ADP-glucose + Amylose <=> ADP + Amylose (R02421, EC 2.4.1.21). Catalysed by starch synthase: glgA (VT84_16070).
3. Amylose <=> Starch (R02110, EC 2.4.1.18). Catalysed by 1,4-alpha-glucan branching enzyme: glgB_1 (VT84_20765), glgB_2 (VT84_27965).
4. Starch => Maltodextrin. Starch + n H2O <=> (n+1) Maltodextrin (R11261, EC 3.2.1.68). Catalysed by isoamylase: glgX_1 (VT84_02410), glgX_2 (VT84_25600), glgX_3 (VT84_26330).
5. Maltodextrin <=> 1-alpha-D-[(1->4)-alpha-D-Glucosyl](n-1)-alpha-D-glucopyranoside (R01824, EC 5.4.99.15). Catalysed by (1->4)-alpha-D-glucan 1-alpha-D-glucosylmutase: treY (VT84_16155).
6. 1-alpha-D-[(1->4)-alpha-D-Glucosyl](n-1)-alpha-D-glucopyranoside => alpha,alpha-Trehalose. 1-alpha-D-[(1->4)-alpha-D-Glucosyl](n-1)-alpha-D-glucopyranoside + H2O <=> alpha,alpha-Trehalose + Maltodextrin (R11256, EC 3.2.1.141). Catalysed by maltooligosyltrehalose trehalohydrolase: treZ (VT84_16150).

[Glycogen degradation, glycogen => glucose-6P (module M00855, partly present)]
1. Starch => D-Glucose 1-phosphate. Starch + Orthophosphate <=> Amylose + D-Glucose 1-phosphate (R02111, EC 2.4.1.1). Catalysed by glycogen phosphorylase: glgP_2 (VT84_17380), malP (VT84_25550), glgP_1 (VT84_14855); 4-alpha-glucanotransferase: malQ (VT84_16680).
2. D-Glucose 1-phosphate <=> D-Glucose 6-phosphate (R08639, EC 5.4.2.2). Catalysed by phosphoglucomutase: pgm_1 (VT84_17375), pgm_2 (VT84_25525), pgcA (VT84_18990).

[Further reactions]
D-Glucose 1-phosphate => UDP-glucose. UTP + D-Glucose 1-phosphate <=> Diphosphate + UDP-glucose (R00289, EC 2.7.7.9). Catalysed by UTP--glucose-1-phosphate uridylyltransferase: gtaB (VT84_23025).
D-Glucose 1-phosphate => CDP-glucose. CTP + D-Glucose 1-phosphate <=> Diphosphate + CDP-glucose (R00956, EC 2.7.7.33). Catalysed by glucose-1-phosphate cytidylyltransferase: rfbF (VT84_07880).
D-Glucose => D-Glucose 6-phosphate. ATP + D-Glucose <=> ADP + D-Glucose 6-phosphate (R00299, EC 2.7.1.2). Catalysed by glucokinase: glcK_2 (VT84_10170), glcK_1 (VT84_04035), gmuE (VT84_10155).
alpha,alpha-Trehalose => D-Glucose. alpha,alpha-Trehalose + H2O <=> 2 D-Glucose (R00010, EC 3.2.1.28). Catalysed by alpha,alpha-trehalase: treA (VT84_02415).
D-Glucose 6-phosphate <=> D-Fructose 6-phosphate (R00771, EC 5.3.1.9). Catalysed by glucose-6-phosphate isomerase: pgi_2 (VT84_34115), pgi_1 (VT84_29480).
UDP-glucose + D-Glucose 6-phosphate => alpha,alpha'-Trehalose 6-phosphate. UDP-glucose + alpha-D-Glucose 6-phosphate <=> UDP + alpha,alpha'-Trehalose 6-phosphate (R02737, EC 2.4.1.15). Catalysed by trehalose 6-phosphate synthase: otsA_1 (VT84_22460), otsA_2 (VT84_33915).
Starch <=> Dextrin + Maltose (R02112, EC 3.2.1.1). Catalysed by alpha-amylase: amyS (VT84_11450).
Maltose => D-Glucose + Amylose. Amylose + n D-Glucose <=> n Maltose (R05196, EC 2.4.1.25). Catalysed by 4-alpha-glucanotransferase: malQ.
Maltodextrin => Maltose. Maltodextrin + H2O <=> Maltose (R11262, EC 3.2.1.1). Catalysed by alpha-amylase: amyS.
D-Fructose => D-Fructose 6-phosphate. ATP + D-Fructose <=> ADP + D-Fructose 6-phosphate (R00760, EC 2.7.1.4). Catalysed by fructokinase: VT84_31890.

[Modules complete in this genome]
Trehalose biosynthesis, D-glucose-1P => trehalose (M00565)
Glycogen biosynthesis, glucose-1P => glycogen/starch (M00854)
